IMP biosynthesis via de novo pathway in Flavihumibacter petaseus NBRC 106054

Class: Purine metabolism. Proteins placed by automatic annotation (unreviewed entries).

Sub-pathway: 5-amino-1-(5-phospho-D-ribosyl)imidazole from N(2)-formyl-N(1)-(5-phospho-D-ribosyl)glycinamide
Step 1 of 2: phosphoribosylformylglycinamidine synthase (EC 6.3.5.3). Genes: purS (FPE01S_01_02970, A0A0E9MVX7), purL (FPE01S_03_02130, A0A0E9N482)
  N(2)-formyl-N(1)-(5-phospho-beta-D-ribosyl)glycinamide + L-glutamine + ATP + H2O = 2-formamido-N(1)-(5-O-phospho-beta-D-ribosyl)acetamidine + L-glutamate + ADP + phosphate + H(+) [RHEA:17129]
Step 1 of 2: phosphoribosylformylglycinamidine synthase (EC 6.3.5.3); glutaminase (EC 3.5.1.2). Genes: purQ (FPE01S_04_01620, A0A0E9N522)
  N(2)-formyl-N(1)-(5-phospho-beta-D-ribosyl)glycinamide + L-glutamine + ATP + H2O = 2-formamido-N(1)-(5-O-phospho-beta-D-ribosyl)acetamidine + L-glutamate + ADP + phosphate + H(+) [RHEA:17129]
  L-glutamine + H2O = L-glutamate + NH4(+) [RHEA:15889]
Step 2 of 2: phosphoribosylformylglycinamidine cyclo-ligase (EC 6.3.3.1). Genes: purM (FPE01S_03_06060, A0A0E9N453)
  2-formamido-N(1)-(5-O-phospho-beta-D-ribosyl)acetamidine + ATP = 5-amino-1-(5-phospho-beta-D-ribosyl)imidazole + ADP + phosphate + H(+) [RHEA:23032]

Sub-pathway: 5-amino-1-(5-phospho-D-ribosyl)imidazole-4-carboxylate from 5-amino-1-(5-phospho-D-ribosyl)imidazole (N5-CAIR route)
Step 1 of 2: 5-(carboxyamino)imidazole ribonucleotide synthase (EC 6.3.4.18). Genes: purK (FPE01S_03_04950, A0A0E9N3V1)
  5-amino-1-(5-phospho-beta-D-ribosyl)imidazole + hydrogencarbonate + ATP = 5-carboxyamino-1-(5-phospho-D-ribosyl)imidazole + ADP + phosphate + 2 H(+) [RHEA:19317]
Step 2 of 2: 5-(carboxyamino)imidazole ribonucleotide mutase (EC 5.4.99.18). Genes: purE (FPE01S_03_04910, A0A0E9N3R2)
  5-carboxyamino-1-(5-phospho-D-ribosyl)imidazole + H(+) = 5-amino-1-(5-phospho-D-ribosyl)imidazole-4-carboxylate [RHEA:13193]

Sub-pathway: 5-amino-1-(5-phospho-D-ribosyl)imidazole-4-carboxamide from 5-amino-1-(5-phospho-D-ribosyl)imidazole-4-carboxylate
Step 1 of 2: phosphoribosylaminoimidazolesuccinocarboxamide synthase (EC 6.3.2.6). Genes: purC (FPE01S_03_07860, A0A0E9N4X9)
  5-amino-1-(5-phospho-D-ribosyl)imidazole-4-carboxylate + L-aspartate + ATP = (2S)-2-[5-amino-1-(5-phospho-beta-D-ribosyl)imidazole-4-carboxamido]succinate + ADP + phosphate + 2 H(+) [RHEA:22628]
Step 2 of 2: adenylosuccinate lyase (EC 4.3.2.2). Genes: purB (FPE01S_02_08110, A0A0E9N2X6)
  (2S)-2-[5-amino-1-(5-phospho-beta-D-ribosyl)imidazole-4-carboxamido]succinate = 5-amino-1-(5-phospho-beta-D-ribosyl)imidazole-4-carboxamide + fumarate [RHEA:23920]
  N(6)-(1,2-dicarboxyethyl)-AMP = fumarate + AMP [RHEA:16853]

Sub-pathway: IMP from 5-formamido-1-(5-phospho-D-ribosyl)imidazole-4-carboxamide
Step 1 of 1: IMP cyclohydrolase (EC 3.5.4.10); phosphoribosylaminoimidazolecarboxamide formyltransferase (EC 2.1.2.3). Genes: purH (FPE01S_01_08430, A0A0E9MWD2)
  IMP + H2O = 5-formamido-1-(5-phospho-D-ribosyl)imidazole-4-carboxamide [RHEA:18445]
  (6R)-10-formyltetrahydrofolate + 5-amino-1-(5-phospho-beta-D-ribosyl)imidazole-4-carboxamide = 5-formamido-1-(5-phospho-D-ribosyl)imidazole-4-carboxamide + (6S)-5,6,7,8-tetrahydrofolate [RHEA:22192]

Sub-pathway: N(1)-(5-phospho-D-ribosyl)glycinamide from 5-phospho-alpha-D-ribose 1-diphosphate
Step 2 of 2: phosphoribosylamine--glycine ligase (EC 6.3.4.13). Genes: purD (FPE01S_04_03500, A0A0E9N569)
  5-phospho-beta-D-ribosylamine + glycine + ATP = N(1)-(5-phospho-beta-D-ribosyl)glycinamide + ADP + phosphate + H(+) [RHEA:17453]

Sub-pathway: formate from 10-formyl-5,6,7,8-tetrahydrofolate
Step 1 of 1: formyltetrahydrofolate deformylase (EC 3.5.1.10). Genes: purU (FPE01S_01_08800, A0A0E9MXM8)
  (6R)-10-formyltetrahydrofolate + H2O = (6S)-5,6,7,8-tetrahydrofolate + formate + H(+) [RHEA:19833]
